A KEGG organism pathway
Organism: Haemophilus influenzae 10810 (serotype b) (Prokaryotes > Bacteria > other Gammaproteobacteria > Haemophilus)
Derived from the reference map by orthology, which does not show that the pathway is active here.

[Reaction sequence 1]
Step 1: L-Glutamate => L-Glutamyl 5-phosphate. ATP + L-Glutamate <=> ADP + L-Glutamyl 5-phosphate (R00239, EC 2.7.2.11). Catalysed by glutamate 5-kinase: HIB_10330.
Step 2: L-Glutamyl 5-phosphate => L-Glutamate 5-semialdehyde. L-Glutamate 5-semialdehyde + Orthophosphate + NADP+ <=> L-Glutamyl 5-phosphate + NADPH + H+ (R03313, EC 1.2.1.41). Catalysed by glutamate-5-semialdehyde dehydrogenase: HIB_13960.
Step 3: L-Glutamate 5-semialdehyde <=> (S)-1-Pyrroline-5-carboxylate. L-Glutamate 5-semialdehyde <=> (S)-1-Pyrroline-5-carboxylate + H2O (R03314). Non-enzymatic.
Step 4: (S)-1-Pyrroline-5-carboxylate <=> L-Proline. L-Proline + NADP+ <=> (S)-1-Pyrroline-5-carboxylate + NADPH + H+ (R01251, EC 1.5.1.2). Catalysed by pyrroline-5-carboxylate reductase: HIB_04260.

[Further reactions]
* gamma-L-Glutamylputrescine => gamma-Glutamyl-gamma-aminobutyraldehyde. gamma-L-Glutamylputrescine + H2O + Oxygen <=> gamma-Glutamyl-gamma-aminobutyraldehyde + Ammonia + Hydrogen peroxide (R07415, EC 1.4.3.-). Catalysed by gamma-glutamylputrescine oxidase: HIB_06250.
* (S)-1-Pyrroline-5-carboxylate <=> L-Proline. L-Proline + NAD+ <=> (S)-1-Pyrroline-5-carboxylate + NADH + H+ (R01248, EC 1.5.1.2). Catalysed by pyrroline-5-carboxylate reductase: HIB_04260.
* L-Ornithine => Putrescine. L-Ornithine <=> Putrescine + CO2 (R00670, EC 4.1.1.17). Catalysed by ornithine decarboxylase: HIB_07170.
* L-1-Pyrroline-3-hydroxy-5-carboxylate => Hydroxyproline. Hydroxyproline + NAD+ <=> L-1-Pyrroline-3-hydroxy-5-carboxylate + NADH + H+ (R03291, EC 1.5.1.2). Catalysed by pyrroline-5-carboxylate reductase: HIB_04260.
* L-1-Pyrroline-3-hydroxy-5-carboxylate => Hydroxyproline. Hydroxyproline + NADP+ <=> L-1-Pyrroline-3-hydroxy-5-carboxylate + NADPH + H+ (R03293, EC 1.5.1.2). Catalysed by pyrroline-5-carboxylate reductase: HIB_04260.
* L-erythro-4-Hydroxyglutamate => (4R)-4-Hydroxy-2-oxoglutarate. L-erythro-4-Hydroxyglutamate + 2-Oxoglutarate <=> (4R)-4-Hydroxy-2-oxoglutarate + L-Glutamate (R05052, EC 2.6.1.1). Catalysed by aspartate aminotransferase: HIB_17970.

The pathway described above: Arginine and proline metabolism - Haemophilus influenzae 10810 (serotype b)
KEGG pathway hiu00330
Class: Metabolism > Amino acid metabolism

[Modules complete in this genome]
* Proline biosynthesis, glutamate => proline (M00015)
